L-threonine biosynthesis in Marilutibacter spongiae

Class: Amino-acid biosynthesis. Proteins placed by automatic annotation (unreviewed entries).

Sub-pathway: L-threonine from L-aspartate
Step 1 of 5: aspartate kinase (EC 2.7.2.4); homoserine dehydrogenase (EC 1.1.1.3). Genes: thrA (H4F98_13950, A0A7W3TNP2)
  L-aspartate + ATP = 4-phospho-L-aspartate + ADP [RHEA:23776]
  L-homoserine + NAD(+) = L-aspartate 4-semialdehyde + NADH + H(+) [RHEA:15757]
  L-homoserine + NADP(+) = L-aspartate 4-semialdehyde + NADPH + H(+) [RHEA:15761]
Step 2 of 5: aspartate-semialdehyde dehydrogenase (EC 1.2.1.11). Genes: asd (H4F98_08800, A0A7W3TLS9)
  L-aspartate 4-semialdehyde + phosphate + NADP(+) = 4-phospho-L-aspartate + NADPH + H(+) [RHEA:24284]
Step 3 of 5: homoserine dehydrogenase (EC 1.1.1.3). Genes: H4F98_05705 (A0A7W3TKK6)
  L-homoserine + NAD(+) = L-aspartate 4-semialdehyde + NADH + H(+) [RHEA:15757]
  L-homoserine + NADP(+) = L-aspartate 4-semialdehyde + NADPH + H(+) [RHEA:15761]
Step 4 of 5: homoserine kinase (EC 2.7.1.39). Genes: thrB (H4F98_13955, A0A7W3TP66)
  L-homoserine + ATP = O-phospho-L-homoserine + ADP + H(+) [RHEA:13985]

Not placed at a step:
Other members. Genes: H4F98_06880 (A0A7W3Y5B2)
